Organism: Aquilegia coerulea
Source: AcoeruleaCyc enzyme list, placed on PMN pathways by enzyme name (computationally predicted pathway/genome database)

Reaction steps:
1. steviol + UDP-α-D-glucose => 19-O-β-glucopyranosyl-steviol + UDP + H+ (EC 2.4.1)
   enzyme: steviol 19-O-UDP glucosyltransferase, encoded by Aqcoe6G020600
2. steviol + UDP-α-D-glucose => steviolmonoside + UDP + H+ (EC 2.4.1)
   no enzyme is linked to this step in the database
3. steviolmonoside + UDP-α-D-glucose => steviolbioside + UDP + H+ (EC 2.4.1)
   no enzyme is linked to this step in the database
4. steviolbioside + UDP-α-D-glucose => rebaudioside B + UDP + H+ (EC 2.4.1)
   no enzyme is linked to this step in the database
5. rebaudioside B + UDP-α-D-glucose => rebaudioside A + UDP + H+ (EC 2.4.1)
   enzyme: bebaudioside B 19-O-UDP glucosyltransferase, encoded by Aqcoe6G020600
6. steviolmonoside + UDP-α-D-glucose => rubusoside + UDP + H+ (EC 2.4.1)
   enzyme: steviolmonoside 19-O-UDP glucosyltransferase, encoded by Aqcoe6G020600
   follows step 2
7. 19-O-β-glucopyranosyl-steviol + UDP-α-D-glucose => rubusoside + UDP + H+ (EC 2.4.1)
   no enzyme is linked to this step in the database
   follows step 1
8. rubusoside + UDP-α-D-glucose => stevioside + UDP + H+ (EC 2.4.1)
   no enzyme is linked to this step in the database
   follows step 6
9. steviolbioside + UDP-α-D-glucose => stevioside + UDP + H+ (EC 2.4.1)
   enzyme: steviolbioside 19-O-UDP glucosyltransferase, encoded by Aqcoe6G020600
   follows step 3
10. stevioside + UDP-α-D-glucose => rebaudioside A + UDP + H+ (EC 2.4.1)
   no enzyme is linked to this step in the database
   follows step 8

Genes (1): Aqcoe6G020600

This is the pathway steviol glucoside biosynthesis (rebaudioside A biosynthesis)

Identifier: PWY-7071
Pathway class: Diterpenoid Biosynthesis
Evidence in the reference record: computational

Summary (from the reference record of this pathway):
Steviol glucosides are the sweet principles found in Stevia rebaundiana and are worldwide increasingly used as natural, low-calorie sweeteners that substitute for sucrose to counteract growing incidence of obesity and diabetes. Stevioside has been reported to be 300 times sweeter than sucrose [PMID 18556105]. The main steviol glucosides stevioside and rebaudioside A are also thermostable making them suitable for use in cooked foods. Because of the extensive use of steviol glucosides in human health and food these compounds have been thoroughly investigated and found to be neither genotoxic [PMID 19427890] [PMID 18556105] nor carcinogen or toxic in reproduction processes and have been approved for diabetes patients [PMID 22492420] [PMID 18555575] [PMID 14561506]. Steviol glucosides have also been reported to be effective in various in vitro anticancer tests acting as chemopreventive agents for chemical carcinogenesis [PMID 19131254] and offer therapeutic benefits through anti-inflammatory and immunomodulatory actions [PMID 19000919]. The steviol glucosides have been found to be efficient scavengers of reactive oxygen species (ROS) indicating their involvement in the antioxidant defense strategy of plants to thwart oxidative stress [PMID 21043580]. All the glucosidic derivatives of steviol (see steviol biosynthesis) shown in the steviol glucoside biosynthesis (rebaudioside A biosynthesis) have been detected in varying amounts in Stevia rebaundiana [PMID 21417451] [PMID 20102764]. Three out of four UDP glucosyltransferases involved in the steviol glucoside biosynthesis have been isolated from EST collections and shown to regio-selectively glucosylate multiple steps in the pathway [PMID 15610349] [PMID 16667943] [PMID 7646064]. The recombinant UTG85C2 glucosylated the C-13 hydroxyl group catalyzing the conversion of steviol to steviolmonoside [PMID 15610349] and was also capable to act in tandem with an endogenous Arabidopsis enzyme to glucosylate 19-O-β-glucopyranosyl-steviol forming rubusoside [PMID 16786291]. UTG74G1 acted on the C-19-hydroxyl of the C-4 carboxyl group catalyzing the formation of the corresponding glucosyl esters. UTG74G1 exhibited multiple glucosylation activities towards steviol forming 19-O-β-glucopyranosyl-steviol, steviolmonoside resulting in rubusoside synthesis and the glucosylation of steviolbioside producing stevioside [PMID 15610349]. The last characterized UTG, i.e. UTG76G1 was shown to transfer glucose to the C-2' and C-3' of the 13-O-glucose and catalyzed the glucosylation of steviolbioside forming rebaudioside B, and stevioside resulting in the production of rebaudioside A. The remaining fourth, and so far unidentified UGT is thought to be involved in the glucosylation of steviolmonoside producing steviolbioside and rubusoside glucosylation which would form stevioside [PMID 15610349]. The main route from steviol towards rebaudioside A based on the existing biochemical data has been proposed to be steviol to steviolmonoside, steviolbioside, stevioside and finally rebaudioside A. Steviobioside seems to be an common intermediate of two routes leading to rebaudioside A, one via stevioside and the other having rebaudioside B as intermediate [PMID 15610349]. Based on the correlation of transcripts and steviol glucoside accumulation the entry reaction catalyzed by UTG85C2 has been proposed to be the rate-limiting step of the pathway [PMID 21477883].
